Urate degradation in Halalkalibacter akibai JCM 9157

Class: Purine metabolism. Proteins placed by automatic annotation (unreviewed entries).

Sub-pathway: (S)-allantoin from urate
Step 3 of 3: 2-oxo-4-hydroxy-4-carboxy-5-ureidoimidazoline decarboxylase (EC 4.1.1.97). Genes: JCM9157_4281 (W4R0G2)
  5-hydroxy-2-oxo-4-ureido-2,5-dihydro-1H-imidazole-5-carboxylate + H(+) = (S)-allantoin + CO2 [RHEA:26301]
